Pathway: Tyrosine metabolism - Candidatus Nitrosocosmicus oleophilus
KEGG pathway taa00350
Organism: Candidatus Nitrosocosmicus oleophilus (Prokaryotes > Archaea > Nitrososphaerota > Nitrosocosmicus)
Derived from the reference map by orthology, which does not show that the pathway is active here.
Class: Metabolism > Amino acid metabolism

Reactions:
* L-Tyrosine <=> 3-(4-Hydroxyphenyl)pyruvate. L-Tyrosine + 2-Oxoglutarate <=> 3-(4-Hydroxyphenyl)pyruvate + L-Glutamate (R00734, EC 2.6.1.1, 2.6.1.9). Catalysed by aspartate aminotransferase: aspC (NMY3_02534); histidinol-phosphate aminotransferase: hisC2 (NMY3_00748).
* L-Tyrosine => 3,4-Dihydroxy-L-phenylalanine. L-Tyrosine + Oxygen <=> 3,4-Dihydroxy-L-phenylalanine + H2O (R00731, EC 1.14.18.1). Catalysed by tyrosinase: griF (NMY3_00348), melC2 (NMY3_03193).
* 5,6-Dihydroxyindole => Indole-5,6-quinone. 2 5,6-Dihydroxyindole + Oxygen <=> 2 Indole-5,6-quinone + 2 H2O (R04884, EC 1.14.18.1). Catalysed by tyrosinase: griF, melC2.
* L-Tyrosine => Dopaquinone. 3,4-Dihydroxy-L-phenylalanine + L-Tyrosine + Oxygen <=> Dopaquinone + 3,4-Dihydroxy-L-phenylalanine + H2O (R02078, EC 1.14.18.1). Catalysed by tyrosinase: griF, melC2.
* Succinate semialdehyde => Succinate. Succinate semialdehyde + NAD+ + H2O <=> Succinate + NADH + H+ (R00713, EC 1.2.1.16). Catalysed by succinate-semialdehyde dehydrogenase / glutarate-semialdehyde dehydrogenase: gabD1_1 (NMY3_01180), gabD1_3 (NMY3_03236).
* Succinate semialdehyde => Succinate. Succinate semialdehyde + NADP+ + H2O <=> Succinate + NADPH + H+ (R00714, EC 1.2.1.16, 1.2.1.79). Catalysed by succinate-semialdehyde dehydrogenase / glutarate-semialdehyde dehydrogenase: gabD1_1, gabD1_3.
* 3,4-Dihydroxyphenylethyleneglycol <=> 3,4-Dihydroxymandelaldehyde. 3,4-Dihydroxyphenylethyleneglycol + NAD+ <=> 3,4-Dihydroxymandelaldehyde + NADH + H+ (R04880, EC 1.1.1.1). Catalysed by alcohol dehydrogenase, propanol-preferring: adh (NMY3_01181), NMY3_01336, NMY3_02206.

Compounds on the reference map, across all species:
Pyruvate; Succinate; L-Tyrosine; Fumarate; Phenol; Acetoacetate; Succinate semialdehyde; 3,4-Dihydroxy-L-phenylalanine; Tyramine; Hydroquinone; Homogentisate; L-Noradrenaline; 2,5-Dihydroxybenzoate; 4-Hydroxyphenylacetate; L-Adrenaline; 4-Coumarate; Dopaquinone; 4-Maleylacetoacetate; 3,5-Diiodo-L-tyrosine; 4-Fumarylacetoacetate; 3,4-Dihydroxyphenylacetate; 3-(4-Hydroxyphenyl)pyruvate; Maleic acid; L-Dopachrome; Thyroxine; Rosmarinate; Maleylpyruvate; N-Methyltyramine; Triiodothyronine; 3-Fumarylpyruvate; 3-Iodo-L-tyrosine; 2-Oxohept-3-enedioate; 4-Chlorophenylacetate; Dopamine; 4-Hydroxyphenylacetaldehyde; (R)-3-(4-Hydroxyphenyl)lactate; 3,4-Dihydroxyphenylacetaldehyde; 3-(3,4-Dihydroxyphenyl)pyruvate; 5-Carboxy-2-oxohept-3-enedioate; 5,6-Dihydroxyindole-2-carboxylate; 5-Carboxymethyl-2-hydroxymuconate; 3-Amino-3-(4-hydroxyphenyl)propanoate; 2-Hydroxy-5-carboxymethylmuconate semialdehyde; 4-(L-Alanin-3-yl)-2-hydroxy-cis,cis-muconate 6-semialdehyde; 5-(L-Alanin-3-yl)-2-hydroxy-cis,cis-muconate 6-semialdehyde; 4-Hydroxyphenylacetyl-CoA; 2-Hydroxy-3-(4-hydroxyphenyl)propenoate; 3,4-Dihydroxyphenylethyleneglycol; 3,4-Dihydroxymandelaldehyde; 5,6-Dihydroxyindole; Indole-5,6-quinone; 3,4-Dihydroxymandelate; 3-Methoxy-4-hydroxyphenylacetaldehyde; Homovanillate; 3-Methoxy-4-hydroxyphenylglycolaldehyde; 3-Methoxy-4-hydroxymandelate; Gentisate aldehyde; 3-Methoxytyramine; L-Metanephrine; L-Normetanephrine; 3-Hydroxyphenylacetate; 3-Methoxy-4-hydroxyphenylethyleneglycol; 4-Hydroxyphenylacetylglutamic acid; p-Hydroxyphenylacetylglycine; 2-Hydroxyhepta-2,4-dienedioate; 2-Carboxy-2,3-dihydro-5,6-dihydroxyindole; 4-Hydroxyphenylethanol; Salidroside; Stizolobate; Stizolobinate; Hordenine; 2,4-Dihydroxyhept-2-enedioate; 3,4-Dihydroxyphenylpropanoate; Cysteinyldopa; Phaeomelanin; Eumelanin; 5,6-Indolequinone-2-carboxylic acid; (R)-3-(3,4-Dihydroxyphenyl)lactate

Related pathways:
* Citrate cycle (TCA cycle); Phenylalanine metabolism; Phenylalanine, tyrosine and tryptophan biosynthesis; Pyruvate metabolism; Butanoate metabolism
